Ubiquinone and other terpenoid-quinone biosynthesis in unclassified Muribaculaceae (metagenomic species pangenome msp_1836)
Subsystem of Gut microbiome atlas model msp_1836, a genome-scale metabolic model of unclassified Muribaculaceae (metagenomic species pangenome msp_1836). It holds 8 reactions.
The model file names no subsystems; reactions are grouped by the subsystem or pathway that their identifiers have in BiGG, VMH, KEGG or MetaCyc, so a group may be only a fragment of its pathway.

reaction | equation | compartment | EC | gene rule | PMID
rxn00527: L-Tyrosine:2-oxoglutarate aminotransferase | 2-Oxoglutarate + L-Tyrosine <=> L-Glutamate + p-hydroxyphenylpyruvate | cytosol | 2.6.1.1, 2.6.1.1, 2.6.1.9, 2.6.1.5, 2.6.1.57, 2.6.1.9 | - | -
rxn01258: Chorismate hydroxymutase | Chorismate <=> Isochorismate | cytosol | 5.4.4.2, 5.4.99.6 | - | -
rxn11702: 2-succinyl-5-enolpyruvyl-6-hydroxy-3-cyclohexene-1-carboxylate | 2-Oxoglutarate + H+ + Isochorismate => CO2 + 2-Succinyl-5-enolpyruvyl-6-hydroxy-3-cyclohexene-1-carboxylate | cytosol | 2.2.1.9 | - | -
rxn11703: 2-succinyl-6-hydroxy-2,4-cyclohexadiene-1-carboxylate synthase | 2-Succinyl-5-enolpyruvyl-6-hydroxy-3-cyclohexene-1-carboxylate => Pyruvate + SHCHC | cytosol | 4.2.99.20 | - | -
rxn02832: O-succinylbenzoate-CoA synthase | SHCHC => H2O + Succinylbenzoate | cytosol | 4.2.1.-, 4.2.1.113 | - | -
rxn02831: O-Succinylbenzoate:CoA ligase (AMP-forming) | ATP + CoA + H+ + Succinylbenzoate => PPi + AMP + Succinylbenzoyl-CoA | cytosol | 6.2.1.26 | - | -
rxn05024 | H+ + Succinylbenzoyl-CoA => H2O + 1,4-Dihydroxy-2-naphthoyl-CoA | cytosol | 4.1.3.36 | - | -
rxn04673 | 1-4-Dihydroxy-2-naphthoate + Phytyl diphosphate => CO2 + PPi + H+ + Demethylphylloquinone | cytosol | 2.5.1.- | - | -